N(7)-methylguanine-tRNA biosynthesis in Brevundimonas basaltis

Class: tRNA modification. Proteins placed by automatic annotation (unreviewed entries).

Member: tRNA (guanine(46)-N(7))-methyltransferase (EC 2.1.1.33). Genes: trmB (HNQ67_001407, A0A7W8HZD4)
  guanosine(46) in tRNA + S-adenosyl-L-methionine = N(7)-methylguanosine(46) in tRNA + S-adenosyl-L-homocysteine [RHEA:42708]
